A KEGG organism pathway
Organism: Salmonella enterica subsp. enterica serovar Enteritidis EC20090193 (Prokaryotes > Bacteria > Enterobacteria > Salmonella)
Projected from a reference pathway through KEGG orthologs, so not all of it need apply to this organism.

## Genes
- AU37_14770: 5-formyltetrahydrofolate cyclo-ligase [K01934; EC 6.3.3.2]
- folA (AU37_00435): dihydrofolate reductase [K00287; EC 1.5.1.3]
- AU37_12855: serine hydroxymethyltransferase [K00600; EC 2.1.2.1]
- glyA (AU37_20155): serine hydroxymethyltransferase [K00600; EC 2.1.2.1]
- AU37_14460: thymidylate synthase [K00560; EC 2.1.1.45]
- metH (AU37_20575): methionine synthase [K00548; EC 2.1.1.13]

The pathway described above: Folate transport and metabolism - Salmonella enterica subsp. enterica serovar Enteritidis EC20090193
KEGG pathway seno04981
Class: Organismal Systems > Digestive system
